Tetrahydrofolate interconversion in Sulfuriroseicoccus oceanibius

Class: One-carbon metabolism. Proteins placed by automatic annotation (unreviewed entries).

Member: glycine hydroxymethyltransferase (EC 2.1.2.1). Genes: rpiB (G3M56_007640, A0A6B3L980)
  (6R)-5,10-methylene-5,6,7,8-tetrahydrofolate + glycine + H2O = (6S)-5,6,7,8-tetrahydrofolate + L-serine [RHEA:15481]
Member: methylenetetrahydrofolate reductase (NADH) (EC 1.5.1.54); methylenetetrahydrofolate reductase [NAD(P)H] (EC 1.5.1.20). Genes: metF (G3M56_006810, A0A6B3L9P7)
  (6S)-5-methyl-5,6,7,8-tetrahydrofolate + NAD(+) = (6R)-5,10-methylene-5,6,7,8-tetrahydrofolate + NADH + H(+) [RHEA:19821]
Member: formate--tetrahydrofolate ligase (EC 6.3.4.3). Genes: fhs (G3M56_001125, A0A6B3LEZ1)
  (6S)-5,6,7,8-tetrahydrofolate + formate + ATP = (6R)-10-formyltetrahydrofolate + ADP + phosphate [RHEA:20221]
Member: methylenetetrahydrofolate dehydrogenase (NADP(+)) (EC 1.5.1.5); methenyltetrahydrofolate cyclohydrolase (EC 3.5.4.9). Genes: folD (G3M56_008465, A0A6B3LD49)
  (6R)-5,10-methylene-5,6,7,8-tetrahydrofolate + NADP(+) = (6R)-5,10-methenyltetrahydrofolate + NADPH [RHEA:22812]
  (6R)-5,10-methenyltetrahydrofolate + H2O = (6R)-10-formyltetrahydrofolate + H(+) [RHEA:23700]
